A KEGG organism pathway
Organism: Charadrius vociferus (killdeer) (Eukaryotes > Animals > Birds > other Neoaves)
Genes are placed on KEGG's reference pathway by orthology. The organism may not use every step.

[Reaction sequence 1]
Step 1: AMP => IMP. AMP + H2O <=> IMP + Ammonia (R00181, EC 3.5.4.6). Catalysed by AMP deaminase: AMPD1 (104289523), AMPD3 (104291682), AMPD2 (104293473).
Step 2: IMP => Inosine. IMP + H2O <=> Inosine + Orthophosphate (R01126, EC 3.1.3.5). Catalysed by 5'-nucleotidase: 104292584, NT5C2 (104283372), NT5M (104290150), NT5C (104281925), 104282137, NT5C1A (104284430), 104286728; 5'-nucleotidase: NT5E (104288685).
Step 3: From the substrate of step 1: AMP => Adenosine. AMP + H2O <=> Adenosine + Orthophosphate (R00183, EC 3.1.3.5). Catalysed by 5'-nucleotidase: 104292584, NT5C2, NT5M, NT5C, 104282137, NT5C1A, 104286728; 5'-nucleotidase: NT5E.
Step 4: Adenosine => Inosine. Adenosine + H2O <=> Inosine + Ammonia (R01560, EC 3.5.4.4). Catalysed by adenosine deaminase: ADA (104291078); purine-nucleoside/S-methyl-5'-thioadenosine phosphorylase / adenosine deaminase: LACC1 (104282913); adenosine deaminase CECR1: ADA2 (104281608).
Step 5: Inosine <=> Hypoxanthine. Inosine + Orthophosphate <=> Hypoxanthine + alpha-D-Ribose 1-phosphate (R01863, EC 2.4.2.1). Catalysed by purine-nucleoside phosphorylase: PNP (104284885); purine-nucleoside/S-methyl-5'-thioadenosine phosphorylase / adenosine deaminase: LACC1.
Step 6: Hypoxanthine => Xanthine. Hypoxanthine + NAD+ + H2O <=> Xanthine + NADH + H+ (R01768, EC 1.17.1.4). Catalysed by xanthine dehydrogenase/oxidase: XDH (104283638). Alternatively: Hypoxanthine + Oxygen + H2O <=> Xanthine + Hydrogen peroxide (R01769, EC 1.17.3.2). Catalysed by xanthine dehydrogenase/oxidase: XDH.
Step 7: Xanthine => Urate. Xanthine + NAD+ + H2O <=> Urate + NADH + H+ (R02103, EC 1.17.1.4). Catalysed by xanthine dehydrogenase/oxidase: XDH. Alternatively: Xanthine + H2O + Oxygen <=> Urate + Hydrogen peroxide (R02107, EC 1.17.3.2). Catalysed by xanthine dehydrogenase/oxidase: XDH.

[Reaction sequence 2]
Step 1: IMP => N6-(1,2-Dicarboxyethyl)-AMP. GTP + IMP + L-Aspartate <=> GDP + Orthophosphate + N6-(1,2-Dicarboxyethyl)-AMP (R01135, EC 6.3.4.4). Catalysed by adenylosuccinate synthase: ADSS2 (104294094).
Step 2: N6-(1,2-Dicarboxyethyl)-AMP => AMP. N6-(1,2-Dicarboxyethyl)-AMP <=> Fumarate + AMP (R01083, EC 4.3.2.2). Catalysed by adenylosuccinate lyase: ADSL (104295525).
Step 3: AMP <=> ADP. ATP + AMP <=> 2 ADP (R00127, EC 2.7.4.3). Catalysed by adenylate kinase: AK8 (104292812), AK7 (104283436), AK4 (104285540), AK5 (104286131), AK2 (104284426), AK1 (104289175); adenylate kinase: AK6 (104288115); adenylate/nucleoside-diphosphate kinase: AK9 (104294289). Alternatively: Nucleoside triphosphate + AMP <=> NDP + ADP (R00333, EC 2.7.4.10). Catalysed by nucleoside-triphosphate--adenylate kinase: AK3 (104285777).
Step 4: ADP <=> ATP. ATP + NDP <=> ADP + Nucleoside triphosphate (R00331, EC 2.7.4.6). Catalysed by nucleoside-diphosphate kinase: NME6 (104285573), NME3 (104292220), NME7 (104292292), 104281722; adenylate/nucleoside-diphosphate kinase: AK9.

[Reaction sequence 3]
Step 1: IMP => Xanthosine 5'-phosphate. IMP + NAD+ + H2O <=> Xanthosine 5'-phosphate + NADH + H+ (R01130, EC 1.1.1.205). Catalysed by IMP dehydrogenase: IMPDH2 (104293083).
Step 2: Xanthosine 5'-phosphate => GMP. ATP + Xanthosine 5'-phosphate + Ammonia <=> AMP + Diphosphate + GMP (R01230, EC 6.3.5.2). Catalysed by GMP synthase (glutamine-hydrolysing): GMPS (104285953). Alternatively: ATP + Xanthosine 5'-phosphate + L-Glutamine + H2O <=> AMP + Diphosphate + GMP + L-Glutamate (R01231, EC 6.3.5.2). Catalysed by GMP synthase (glutamine-hydrolysing): GMPS.
Step 3: GMP <=> GDP. ATP + GMP <=> ADP + GDP (R00332, EC 2.7.4.8). Catalysed by guanylate kinase: GUK1 (104282410).
Step 4: GDP <=> GTP. ATP + GDP <=> ADP + GTP (R00330, EC 2.7.4.6). Catalysed by nucleoside-diphosphate kinase: NME6, NME3, NME7, 104281722; adenylate/nucleoside-diphosphate kinase: AK9.

[Reaction sequence 4]
Step 1: GMP => Guanosine. GMP + H2O <=> Guanosine + Orthophosphate (R01227, EC 3.1.3.5). Catalysed by 5'-nucleotidase: 104292584, NT5C2, NT5M, NT5C, 104282137, NT5C1A, 104286728; 5'-nucleotidase: NT5E.
Step 2: Guanosine <=> Guanine. Guanosine + Orthophosphate <=> Guanine + alpha-D-Ribose 1-phosphate (R02147, EC 2.4.2.1). Catalysed by purine-nucleoside phosphorylase: PNP; purine-nucleoside/S-methyl-5'-thioadenosine phosphorylase / adenosine deaminase: LACC1.
Step 3: Guanine => Xanthine. Guanine + H2O <=> Xanthine + Ammonia (R01676, EC 3.5.4.3). Catalysed by guanine deaminase: GDA (104287673).
Step 4: Xanthine => Urate. Reaction R02103 (XDH), as in step 7 of reaction sequence 1. Alternatively: Reaction R02107 (XDH), as in step 7 of reaction sequence 1.

[Reaction sequence 5]
Step 1: ADP => dADP. dADP + Thioredoxin disulfide + H2O <=> Thioredoxin + ADP (R02017, EC 1.17.4.1). Catalysed by ribonucleoside-diphosphate reductase subunit M1: RRM1 (104291581); ribonucleoside-diphosphate reductase subunit M2: RRM2B (104292429), RRM2 (104293736).
Step 2: dADP <=> dATP. ATP + dADP <=> ADP + dATP (R01137, EC 2.7.4.6). Catalysed by nucleoside-diphosphate kinase: NME6, NME3, NME7, 104281722; adenylate/nucleoside-diphosphate kinase: AK9.
Step 3: New starting compound: GDP => dGDP. dGDP + Thioredoxin disulfide + H2O <=> GDP + Thioredoxin (R02019, EC 1.17.4.1). Catalysed by ribonucleoside-diphosphate reductase subunit M1: RRM1; ribonucleoside-diphosphate reductase subunit M2: RRM2B, RRM2.
Step 4: dGDP <=> dGTP. ATP + dGDP <=> ADP + dGTP (R01857, EC 2.7.4.6). Catalysed by nucleoside-diphosphate kinase: NME6, NME3, NME7, 104281722; adenylate/nucleoside-diphosphate kinase: AK9.
Step 5: New starting compound: CDP => dCDP. dCDP + Thioredoxin disulfide + H2O <=> Thioredoxin + CDP (R02024, EC 1.17.4.1). Catalysed by ribonucleoside-diphosphate reductase subunit M1: RRM1; ribonucleoside-diphosphate reductase subunit M2: RRM2B, RRM2.
Step 6: dCDP => dCTP. ATP + dCDP <=> ADP + dCTP (R02326, EC 2.7.4.6). Catalysed by nucleoside-diphosphate kinase: NME6, NME3, NME7, 104281722; adenylate/nucleoside-diphosphate kinase: AK9.
Step 7: New starting compound: UDP => dUDP. dUDP + Thioredoxin disulfide + H2O <=> Thioredoxin + UDP (R02018, EC 1.17.4.1). Catalysed by ribonucleoside-diphosphate reductase subunit M1: RRM1; ribonucleoside-diphosphate reductase subunit M2: RRM2B, RRM2.
Step 8: dUDP => dUTP. ATP + dUDP <=> ADP + dUTP (R02331, EC 2.7.4.6). Catalysed by nucleoside-diphosphate kinase: NME6, NME3, NME7, 104281722; adenylate/nucleoside-diphosphate kinase: AK9.

[Reaction sequence 6 (genes listed for only part of it)]
Step 1: 5-Phospho-alpha-D-ribose 1-diphosphate + L-Glutamine => 5-Phosphoribosylamine. 5-Phosphoribosylamine + Diphosphate + L-Glutamate <=> L-Glutamine + 5-Phospho-alpha-D-ribose 1-diphosphate + H2O (R01072, EC 2.4.2.14). Catalysed by amidophosphoribosyltransferase: PPAT (104286444).
Step 2: 5-Phosphoribosylamine => 5'-Phosphoribosylglycinamide. ATP + 5-Phosphoribosylamine + Glycine <=> ADP + Orthophosphate + 5'-Phosphoribosylglycinamide (R04144, EC 6.3.4.13). Catalysed by phosphoribosylamine--glycine ligase / phosphoribosylglycinamide formyltransferase / phosphoribosylformylglycinamidine cyclo-ligase: GART (104295172), 104295199.
Step 3: 5'-Phosphoribosylglycinamide => 5'-Phosphoribosyl-N-formylglycinamide. 10-Formyltetrahydrofolate + 5'-Phosphoribosylglycinamide <=> Tetrahydrofolate + 5'-Phosphoribosyl-N-formylglycinamide (R04325, EC 2.1.2.2). Catalysed by phosphoribosylamine--glycine ligase / phosphoribosylglycinamide formyltransferase / phosphoribosylformylglycinamidine cyclo-ligase: GART, 104295199.
Step 4: 5'-Phosphoribosyl-N-formylglycinamide => 2-(Formamido)-N1-(5'-phosphoribosyl)acetamidine. Reaction R04463. No gene is listed for this step.
Step 5: 2-(Formamido)-N1-(5'-phosphoribosyl)acetamidine => Aminoimidazole ribotide. ATP + 2-(Formamido)-N1-(5'-phosphoribosyl)acetamidine <=> ADP + Orthophosphate + Aminoimidazole ribotide (R04208, EC 6.3.3.1). Catalysed by phosphoribosylamine--glycine ligase / phosphoribosylglycinamide formyltransferase / phosphoribosylformylglycinamidine cyclo-ligase: GART, 104295199.
Step 6: Aminoimidazole ribotide => 5-Carboxyamino-1-(5-phospho-D-ribosyl)imidazole. Reaction R07404. No gene is listed for this step.
Step 7: 5-Carboxyamino-1-(5-phospho-D-ribosyl)imidazole <=> 1-(5-Phospho-D-ribosyl)-5-amino-4-imidazolecarboxylate. Reaction R07405. No gene is listed for this step.
- Alternative to steps 6-7: Aminoimidazole ribotide <=> 1-(5-Phospho-D-ribosyl)-5-amino-4-imidazolecarboxylate. 1-(5-Phospho-D-ribosyl)-5-amino-4-imidazolecarboxylate <=> Aminoimidazole ribotide + CO2 (R04209, EC 4.1.1.21). Catalysed by phosphoribosylaminoimidazole carboxylase / phosphoribosylaminoimidazole-succinocarboxamide synthase: 104286445, 104286446.
Step 8: 1-(5-Phospho-D-ribosyl)-5-amino-4-imidazolecarboxylate <=> 1-(5'-Phosphoribosyl)-5-amino-4-(N-succinocarboxamide)-imidazole. ATP + 1-(5-Phospho-D-ribosyl)-5-amino-4-imidazolecarboxylate + L-Aspartate <=> ADP + Orthophosphate + 1-(5'-Phosphoribosyl)-5-amino-4-(N-succinocarboxamide)-imidazole (R04591, EC 6.3.2.6). Catalysed by phosphoribosylaminoimidazole carboxylase / phosphoribosylaminoimidazole-succinocarboxamide synthase: 104286445, 104286446.
Step 9: 1-(5'-Phosphoribosyl)-5-amino-4-(N-succinocarboxamide)-imidazole <=> 1-(5'-Phosphoribosyl)-5-amino-4-imidazolecarboxamide. 1-(5'-Phosphoribosyl)-5-amino-4-(N-succinocarboxamide)-imidazole <=> Fumarate + 1-(5'-Phosphoribosyl)-5-amino-4-imidazolecarboxamide (R04559, EC 4.3.2.2). Catalysed by adenylosuccinate lyase: ADSL.
Step 10: 1-(5'-Phosphoribosyl)-5-amino-4-imidazolecarboxamide => 1-(5'-Phosphoribosyl)-5-formamido-4-imidazolecarboxamide. 10-Formyltetrahydrofolate + 1-(5'-Phosphoribosyl)-5-amino-4-imidazolecarboxamide <=> Tetrahydrofolate + 1-(5'-Phosphoribosyl)-5-formamido-4-imidazolecarboxamide (R04560, EC 2.1.2.3). Catalysed by phosphoribosylaminoimidazolecarboxamide formyltransferase / IMP cyclohydrolase: ATIC (104288740).
Step 11: 1-(5'-Phosphoribosyl)-5-formamido-4-imidazolecarboxamide <=> IMP. IMP + H2O <=> 1-(5'-Phosphoribosyl)-5-formamido-4-imidazolecarboxamide (R01127, EC 3.5.4.10). Catalysed by phosphoribosylaminoimidazolecarboxamide formyltransferase / IMP cyclohydrolase: ATIC.

[Further reactions]
- Urate => 5-Hydroxyisourate. Urate + Oxygen + H2O <=> 5-Hydroxyisourate + Hydrogen peroxide (R02106, EC 1.7.3.3). Catalysed by urate oxidase: 104286147.
- D-Ribose 5-phosphate => 5-Phospho-alpha-D-ribose 1-diphosphate. ATP + D-Ribose 5-phosphate <=> AMP + 5-Phospho-alpha-D-ribose 1-diphosphate (R01049, EC 2.7.6.1). Catalysed by ribose-phosphate pyrophosphokinase: PRPS2 (104287266).
- 1-(5'-Phosphoribosyl)-5-amino-4-imidazolecarboxamide <=> 5-Amino-4-imidazolecarboxyamide. 1-(5'-Phosphoribosyl)-5-amino-4-imidazolecarboxamide + Diphosphate <=> 5-Amino-4-imidazolecarboxyamide + 5-Phospho-alpha-D-ribose 1-diphosphate (R04378, EC 2.4.2.7). Catalysed by adenine phosphoribosyltransferase: APRT (104290881).
- Hypoxanthine => IMP. IMP + Diphosphate <=> Hypoxanthine + 5-Phospho-alpha-D-ribose 1-diphosphate (R01132, EC 2.4.2.8). Catalysed by hypoxanthine phosphoribosyltransferase: 104291202, HPRT1 (104283594).
- Adenine <=> Deoxyadenosine. Deoxyadenosine + Orthophosphate <=> Adenine + 2-Deoxy-D-ribose 1-phosphate (R02557, EC 2.4.2.1). Catalysed by purine-nucleoside phosphorylase: PNP.
- Deoxyadenosine => dAMP. ATP + Deoxyadenosine <=> ADP + dAMP (R02089, EC 2.7.1.76). Catalysed by deoxycitidine/deoxyadenosine/deoxyguanosine kinase: DCK (104287766), 104293144.
- dAMP <=> dADP. ATP + dAMP <=> ADP + dADP (R01547, EC 2.7.4.3). Catalysed by adenylate kinase: AK8, AK7, AK4, AK5, AK2, AK1; adenylate kinase: AK6; adenylate/nucleoside-diphosphate kinase: AK9.
- dAMP <=> Deoxyadenosine. dAMP + H2O <=> Deoxyadenosine + Orthophosphate (R02088, EC 3.1.3.5, 3.1.3.89). Catalysed by 5'-nucleotidase: 104292584, NT5C2, NT5M, NT5C, 104282137, NT5C1A, 104286728; 5'-deoxynucleotidase: HDDC2 (104282106); 5'-nucleotidase: NT5E.
- Deoxyadenosine => Deoxyinosine. Deoxyadenosine + H2O <=> Deoxyinosine + Ammonia (R02556, EC 3.5.4.4). Catalysed by adenosine deaminase: ADA; adenosine deaminase CECR1: ADA2.
- Deoxyinosine <=> Hypoxanthine. Deoxyinosine + Orthophosphate <=> Hypoxanthine + 2-Deoxy-D-ribose 1-phosphate (R02748, EC 2.4.2.1). Catalysed by purine-nucleoside phosphorylase: PNP.
- Adenine => 8-Hydroxyadenine. Adenine + NAD+ + H2O <=> 8-Hydroxyadenine + NADH + H+ (R12987, EC 1.17.1.4). Catalysed by xanthine dehydrogenase/oxidase: XDH.
- 8-Hydroxyadenine => 2,8-Dihydroxyadenine. 8-Hydroxyadenine + NAD+ + H2O <=> 2,8-Dihydroxyadenine + NADH + H+ (R12988, EC 1.17.1.4). Catalysed by xanthine dehydrogenase/oxidase: XDH.
- 8-Hydroxyadenine => 2,8-Dihydroxyadenine. 8-Hydroxyadenine + H2O + Oxygen <=> 2,8-Dihydroxyadenine + Hydrogen peroxide (R12990, EC 1.17.3.2). Catalysed by xanthine dehydrogenase/oxidase: XDH.
- Adenine => 8-Hydroxyadenine. Adenine + H2O + Oxygen <=> 8-Hydroxyadenine + Hydrogen peroxide (R12989, EC 1.17.3.2). Catalysed by xanthine dehydrogenase/oxidase: XDH.
- AMP <=> Adenine. AMP + Diphosphate <=> Adenine + 5-Phospho-alpha-D-ribose 1-diphosphate (R00190, EC 2.4.2.7). Catalysed by adenine phosphoribosyltransferase: APRT.
- Adenosine <=> AMP. ATP + Adenosine <=> ADP + AMP (R00185, EC 2.7.1.20). Catalysed by adenosine kinase: ADK (104289676).
- Adenosine <=> Adenine. Adenosine + Orthophosphate <=> Adenine + alpha-D-Ribose 1-phosphate (R01561, EC 2.4.2.1). Catalysed by purine-nucleoside phosphorylase: PNP; purine-nucleoside/S-methyl-5'-thioadenosine phosphorylase / adenosine deaminase: LACC1.
- Xanthine => Xanthosine 5'-phosphate. Xanthosine 5'-phosphate + Diphosphate <=> Xanthine + 5-Phospho-alpha-D-ribose 1-diphosphate (R02142, EC 2.4.2.8). Catalysed by hypoxanthine phosphoribosyltransferase: 104291202, HPRT1.
- Xanthosine 5'-phosphate => Xanthosine. Xanthosine 5'-phosphate + H2O <=> Xanthosine + Orthophosphate (R02719, EC 3.1.3.5). Catalysed by 5'-nucleotidase: 104292584, NT5C2, NT5M, NT5C, 104282137, NT5C1A, 104286728; 5'-nucleotidase: NT5E.
- Xanthosine <=> Xanthine. Xanthosine + Orthophosphate <=> Xanthine + alpha-D-Ribose 1-phosphate (R02297, EC 2.4.2.1). Catalysed by purine-nucleoside phosphorylase: PNP.
- ADP => AMP. ADP + H2O <=> AMP + Orthophosphate (R00122, EC 3.6.1.5). Catalysed by apyrase: 104291075, 104291111, 104291112, ENTPD3 (104281565), ENTPD1 (104282381).
- P1,P4-Bis(5'-adenosyl)tetraphosphate => ATP. P1,P4-Bis(5'-adenosyl)tetraphosphate + H2O <=> ATP + AMP (R00184, EC 3.6.1.17). Catalysed by bis(5'-nucleosidyl)-tetraphosphatase: NUDT2 (104290615).
- ATP => ADP. ATP + H2O <=> ADP + Orthophosphate (R00086, EC 3.6.1.15, 3.6.1.5, 3.6.1.-). Catalysed by adenosinetriphosphatase: ENTPD2 (104291066); apyrase: 104291075, 104291111, 104291112, ENTPD3, ENTPD1; nucleoside-triphosphatase: NTPCR (104291868).
- ATP => AMP. ATP + H2O <=> AMP + Diphosphate (R00087, EC 3.6.1.9). Catalysed by ectonucleotide pyrophosphatase/phosphodiesterase family member 1/3: ENPP1 (104282094), ENPP3 (104282118).
- ATP => 3',5'-Cyclic AMP. ATP <=> 3',5'-Cyclic AMP + Diphosphate (R00089, EC 4.6.1.1). Catalysed by adenylate cyclase 1: ADCY1 (104295315); adenylate cyclase 2: ADCY2 (104285350); adenylate cyclase 3: ADCY3 (104295685); adenylate cyclase 5: ADCY5 (104288498); adenylate cyclase 6: ADCY6 (104284823); adenylate cyclase 7: ADCY7 (104286482); adenylate cyclase 8: ADCY8 (104282884); adenylate cyclase 9: ADCY9 (104283743).
- 3',5'-Cyclic AMP => AMP. 3',5'-Cyclic AMP + H2O <=> AMP (R00191, EC 3.1.4.17, 3.1.4.53). Catalysed by cAMP-specific phosphodiesterase 4: PDE4B (104285503), 104285641, PDE4D (104294645); cGMP-inhibited 3',5'-cyclic phosphodiesterase B: PDE3B (104291710); calcium/calmodulin-dependent 3',5'-cyclic nucleotide phosphodiesterase: PDE1C (104287498), 104281934, PDE1A (104286971); high affinity cAMP-specific 3',5'-cyclic phosphodiesterase 7: PDE7A (104290655), PDE7B (104284013); high affinity cAMP-specific and IBMX-insensitive 3',5'-cyclic phosphodiesterase 8: PDE8B (104285748), PDE8A (104287417); cAMP and cAMP-inhibited cGMP 3',5'-cyclic phosphodiesterase 10: PDE10A (104292120); cGMP-inhibited 3',5'-cyclic phosphodiesterase A: PDE3A (104281630).
- GMP => IMP. IMP + Ammonia + NADP+ <=> GMP + NADPH + H+ (R01134, EC 1.7.1.7). Catalysed by GMP reductase: GMPR (104285689).
- Guanine => GMP. GMP + Diphosphate <=> Guanine + 5-Phospho-alpha-D-ribose 1-diphosphate (R01229, EC 2.4.2.8). Catalysed by hypoxanthine phosphoribosyltransferase: 104291202, HPRT1.
- GDP => GMP. GDP + H2O <=> GMP + Orthophosphate (R00328, EC 3.6.1.5, 3.6.1.6). Catalysed by apyrase: 104291075, 104291111, 104291112, ENTPD3, ENTPD1; ectonucleoside triphosphate diphosphohydrolase 5/6: ENTPD5 (104288197), ENTPD6 (104295131); soluble calcium-activated nucleotidase 1: CANT1 (104290142); ectonucleoside triphosphate diphosphohydrolase 4: ENTPD4 (104285650).
- dGTP => dGMP. dGTP + H2O <=> dGMP + Diphosphate (R01855, EC 3.6.1.-). Catalysed by XTP/dITP diphosphohydrolase: ITPA (104293399).
- dGMP <=> Deoxyguanosine. dGMP + H2O <=> Deoxyguanosine + Orthophosphate (R01968, EC 3.1.3.5, 3.1.3.89). Catalysed by 5'-nucleotidase: 104292584, NT5C2, NT5M, NT5C, 104282137, NT5C1A, 104286728; 5'-deoxynucleotidase: HDDC2; 5'-nucleotidase: NT5E.
- Deoxyguanosine <=> dGMP. ATP + Deoxyguanosine <=> ADP + dGMP (R01967, EC 2.7.1.113). Catalysed by deoxycitidine/deoxyadenosine/deoxyguanosine kinase: DCK, 104293144; deoxyguanosine kinase: DGUOK (104282030).
- dGMP <=> dGDP. ATP + dGMP <=> ADP + dGDP (R02090, EC 2.7.4.8). Catalysed by guanylate kinase: GUK1.
- N6-Succino-2-amino-2'-deoxyadenylate => dZMP. N6-Succino-2-amino-2'-deoxyadenylate <=> dZMP + Fumarate (R12851, EC 4.3.2.2). Catalysed by adenylosuccinate lyase: ADSL.
- dZMP => dZDP. dZMP + ATP <=> dZDP + ADP (R12852, EC 2.7.4.8). Catalysed by guanylate kinase: GUK1.
- dZDP => dZTP. dZDP + ATP <=> dZTP + ADP (R12853, EC 2.7.4.6). Catalysed by nucleoside-diphosphate kinase: NME6, NME3, NME7, 104281722.
- Deoxyguanosine <=> Guanine. Deoxyguanosine + Orthophosphate <=> Guanine + 2-Deoxy-D-ribose 1-phosphate (R01969, EC 2.4.2.1). Catalysed by purine-nucleoside phosphorylase: PNP.
- GTP => GDP. GTP + H2O <=> GDP + Orthophosphate (R00335, EC 3.6.1.5). Catalysed by apyrase: 104291075, 104291111, 104291112, ENTPD3, ENTPD1.
- GTP => GMP. GTP + H2O <=> GMP + Diphosphate (R00426, EC 3.6.1.9). Catalysed by ectonucleotide pyrophosphatase/phosphodiesterase family member 1/3: ENPP1, ENPP3.
- Guanosine 3'-diphosphate 5'-triphosphate <=> Guanosine 3',5'-bis(diphosphate). Guanosine 3'-diphosphate 5'-triphosphate + H2O <=> Guanosine 3',5'-bis(diphosphate) + Orthophosphate (R03409, EC 3.6.1.11). Catalysed by exopolyphosphatase: PRUNE1 (104290383).
- GTP => 3',5'-Cyclic GMP. GTP <=> 3',5'-Cyclic GMP + Diphosphate (R00434, EC 4.6.1.1, 4.6.1.2). Catalysed by adenylate cyclase 1: ADCY1; adenylate cyclase 2: ADCY2; adenylate cyclase 3: ADCY3; adenylate cyclase 5: ADCY5; adenylate cyclase 6: ADCY6; adenylate cyclase 7: ADCY7; adenylate cyclase 8: ADCY8; adenylate cyclase 9: ADCY9; guanylate cyclase soluble subunit alpha: GUCY1A2 (104291666), GUCY1A1 (104294134); guanylate cyclase soluble subunit beta: 104290651, GUCY1B1 (104294135); heat-stable enterotoxin receptor: GUCY2C (104295468); guanylate cyclase 2D/E: 104295306; guanylate cyclase 2F: GUCY2F (104283109); atrial natriuretic peptide receptor 1: NPR1 (104291253); atrial natriuretic peptide receptor 2: 104296055.
- 3',5'-Cyclic GMP => GMP. 3',5'-Cyclic GMP + H2O <=> GMP (R01234, EC 3.1.4.17, 3.1.4.35). Catalysed by cGMP-inhibited 3',5'-cyclic phosphodiesterase B: PDE3B; calcium/calmodulin-dependent 3',5'-cyclic nucleotide phosphodiesterase: PDE1C, 104281934, PDE1A; rod cGMP-specific 3',5'-cyclic phosphodiesterase subunit beta: PDE6B (104284924); cone cGMP-specific 3',5'-cyclic phosphodiesterase subunit alpha': PDE6C (104289705); retinal rod rhodopsin-sensitive cGMP 3',5'-cyclic phosphodiesterase subunit delta: PDE6D (104284954); retinal cone rhodopsin-sensitive cGMP 3',5'-cyclic phosphodiesterase subunit gamma: PDE6H (104294743); high affinity cGMP-specific 3',5'-cyclic phosphodiesterase 9: PDE9A (104292028); cGMP-specific 3',5'-cyclic phosphodiesterase: PDE5A (104288991); cAMP and cAMP-inhibited cGMP 3',5'-cyclic phosphodiesterase 10: PDE10A; cGMP-inhibited 3',5'-cyclic phosphodiesterase A: PDE3A.
- GTP => P1,P4-Bis(5'-guanosyl) tetraphosphate. P1,P4-Bis(5'-guanosyl) tetraphosphate + H2O <=> GTP + GMP (R01232, EC 3.6.1.17). Catalysed by bis(5'-nucleosidyl)-tetraphosphatase: NUDT2.
- P1,P3-Bis(5'-adenosyl) triphosphate => ADP. P1,P3-Bis(5'-adenosyl) triphosphate + H2O <=> ADP + AMP (R00187, EC 3.6.1.29). Catalysed by bis(5'-adenosyl)-triphosphatase: FHIT (104293062); ectonucleotide pyrophosphatase/phosphodiesterase family member 4: ENPP4 (104286887).
- ITP => IDP. ITP + H2O <=> IDP + Orthophosphate (R00719, EC 3.6.1.5). Catalysed by apyrase: 104291075, 104291111, 104291112, ENTPD3, ENTPD1.
- IDP <=> ITP. ATP + IDP <=> ADP + ITP (R00722, EC 2.7.4.6). Catalysed by nucleoside-diphosphate kinase: NME6, NME3, NME7, 104281722; adenylate/nucleoside-diphosphate kinase: AK9.
- ITP => IMP. ITP + H2O <=> IMP + Diphosphate (R00720, EC 3.6.1.66). Catalysed by XTP/dITP diphosphohydrolase: ITPA.
- IDP => IMP. IDP + H2O <=> IMP + Orthophosphate (R00961, EC 3.6.1.5, 3.6.1.6). Catalysed by apyrase: 104291075, 104291111, 104291112, ENTPD3, ENTPD1; ectonucleoside triphosphate diphosphohydrolase 5/6: ENTPD5, ENTPD6; soluble calcium-activated nucleotidase 1: CANT1; ectonucleoside triphosphate diphosphohydrolase 4: ENTPD4.
- ADP-ribose => D-Ribose 5-phosphate. ADP-ribose + H2O <=> AMP + D-Ribose 5-phosphate (R01054, EC 3.6.1.13). Catalysed by ADP-ribose diphosphatase / 8-oxo-dGDP phosphatase / ADP-D-ribose pyrophosphorylase: NUDT5 (104284595); ADP-ribose diphosphatase: NUDT9 (104291511).
- alpha-D-Ribose 1-phosphate <=> D-Ribose 5-phosphate (R01057, EC 5.4.2.2, 5.4.2.7). Catalysed by phosphoglucomutase: PGM1 (104285509); phosphoglucomutase / phosphopentomutase: PGM2 (104288071).
- P1,P4-Bis(5'-xanthosyl) tetraphosphate => XTP. P1,P4-Bis(5'-xanthosyl) tetraphosphate + H2O <=> XTP + Xanthosine 5'-phosphate (R02805, EC 3.6.1.17). Catalysed by bis(5'-nucleosidyl)-tetraphosphatase: NUDT2.
- XTP => Xanthosine 5'-phosphate. XTP + H2O <=> Xanthosine 5'-phosphate + Diphosphate (R02720, EC 3.6.1.66). Catalysed by XTP/dITP diphosphohydrolase: ITPA.
- dIDP <=> dITP. ATP + dIDP <=> ADP + dITP (R03530, EC 2.7.4.6). Catalysed by nucleoside-diphosphate kinase: NME6, NME3, NME7, 104281722; adenylate/nucleoside-diphosphate kinase: AK9.
- dITP => 2'-Deoxyinosine 5'-phosphate. dITP + H2O <=> 2'-Deoxyinosine 5'-phosphate + Diphosphate (R03531, EC 3.6.1.66). Catalysed by XTP/dITP diphosphohydrolase: ITPA.
- Sulfate => Adenylyl sulfate. ATP + Sulfate <=> Diphosphate + Adenylyl sulfate (R00529, EC 2.7.7.4). Catalysed by 3'-phosphoadenosine 5'-phosphosulfate synthase: PAPSS2 (104283494), PAPSS1 (104286849).
- Adenylyl sulfate => 3'-Phosphoadenylyl sulfate. ATP + Adenylyl sulfate <=> ADP + 3'-Phosphoadenylyl sulfate (R00509, EC 2.7.1.25). Catalysed by 3'-phosphoadenosine 5'-phosphosulfate synthase: PAPSS2, PAPSS1.

[Compounds on the reference map, across all species]
ATP; ADP; CO2; Ammonia; AMP; GDP; Glycine; DNA; GTP; RNA; Glyoxylate; 3'-Phosphoadenylyl sulfate; Adenosine 3',5'-bisphosphate; Sulfate; L-Glutamine; ITP; Urea; IDP; D-Ribose 5-phosphate; 5-Phospho-alpha-D-ribose 1-diphosphate; IMP; dATP; GMP; Adenine; Carbamoyl phosphate; dADP; Oxalate; Adenosine; Adenylyl sulfate; Guanine; Hypoxanthine; dGTP; HCO3-; Inosine; ADP-ribose; Deoxyguanosine; dAMP; dGDP; dGMP; Urate; Xanthine; Guanosine; Allantoate; Deoxyadenosine; 3',5'-Cyclic AMP; (S)-Ureidoglycolate; alpha-D-Ribose 1-phosphate; Xanthosine 5'-phosphate; XTP; Oxalureate; 3',5'-Cyclic GMP; Guanosine 3',5'-bis(diphosphate); P1,P4-Bis(5'-adenosyl)tetraphosphate; P1,P4-Bis(5'-guanosyl) tetraphosphate; dIDP; dITP; 3'-AMP; Oxamate; Xanthosine; (S)-Ureidoglycine; (R)(-)-Allantoin; (S)-Allantoin; 2',3'-Cyclic AMP; N-Formiminoglycine; 5-Phosphoribosylamine; Aminoimidazole ribotide; Adenosine tetraphosphate; Inosine 5'-tetraphosphate; N6-(1,2-Dicarboxyethyl)-AMP; 5'-Phosphoribosylglycinamide; 5-Amino-4-imidazolecarboxyamide; 5'-Phosphoribosyl-N-formylglycinamide; P1,P4-Bis(5'-xanthosyl) tetraphosphate; Guanosine 3'-diphosphate 5'-triphosphate; 2-(Formamido)-N1-(5'-phosphoribosyl)acetamidine; 1-(5'-Phosphoribosyl)-5-amino-4-imidazolecarboxamide; 1-(5'-Phosphoribosyl)-5-formamido-4-imidazolecarboxamide; 1-(5-Phospho-D-ribosyl)-5-amino-4-imidazolecarboxylate; 1-(5'-Phosphoribosyl)-5-amino-4-(N-succinocarboxamide)-imidazole; 5-Aminoimidazole; Deoxyinosine; Urate-3-ribonucleoside; 5-Ureido-4-imidazole carboxylate; 5-Amino-4-imidazole carboxylate; Acetyl adenylate; Guanosine 3'-phosphate; 2',3'-Cyclic GMP; Imidazolone; 2'-Deoxyinosine 5'-phosphate; P1,P3-Bis(5'-adenosyl) triphosphate; 5'-Benzoylphosphoadenosine; 5'-Butyrylphosphoinosine; 5-Hydroxyisourate; 5-Hydroxy-2-oxo-4-ureido-2,5-dihydro-1H-imidazole-5-carboxylate; 5-Carboxyamino-1-(5-phospho-D-ribosyl)imidazole; N6-Succino-2-amino-2'-deoxyadenylate; dZMP; dZDP; dZTP; 8-Hydroxyadenine; 2,8-Dihydroxyadenine

Name of this pathway: Purine metabolism - Charadrius vociferus (killdeer)
KEGG pathway cvf00230
Class: Metabolism > Nucleotide metabolism

[Modules complete in this genome]
- Adenine ribonucleotide biosynthesis, IMP => ADP,ATP (M00049)
- Guanine ribonucleotide biosynthesis, IMP => GDP,GTP (M00050)
- Deoxyribonucleotide biosynthesis, ADP/GDP/CDP/UDP => dATP/dGTP/dCTP/dUTP (M00053)
- PRPP biosynthesis, ribose-5P => PRPP (M00005)
- Guanine ribonucleotide degradation, GMP => Urate (M00959)
- Adenine ribonucleotide degradation, AMP => Urate (M00958)

[Related pathways]
- Pentose phosphate pathway; Arginine biosynthesis; Alanine, aspartate and glutamate metabolism; Glycine, serine and threonine metabolism; Histidine metabolism; Glyoxylate and dicarboxylate metabolism; Thiamine metabolism; Riboflavin metabolism; Folate biosynthesis
